tRNA modification in Subdoligranulum variabile DSM 15176

Genome GCF_025152575.1 (Clostridia); 35 of 67 orthologous groups present.

- DusA, tRNA-dihydrouridine synthase (COG0042; EC 1.3.1.91): NQ490_RS10555 (WP_007045749.1, 325 aa)
  (1) 5,6-dihydrouridine(20) in tRNA + NADP(+) = uridine(20) in tRNA + NADPH + H(+). (2) 5,6-dihydrouridine(20) in tRNA + NAD(+) = uridine(20) in tRNA + NADH + H(+)
- MiaA, tRNA A37 N6-isopentenylltransferase MiaA (COG0324; EC 2.5.1.75): NQ490_RS14315 (WP_007046465.1, 314 aa)
  adenosine(37) in tRNA + dimethylallyl diphosphate = N(6)-dimethylallyladenosine(37) in tRNA + diphosphate
- MiaB, tRNA A37 methylthiotransferase MiaB (COG0621; EC 2.8.4.3): NQ490_RS00370 (WP_040917659.1, 433 aa), NQ490_RS03890 (WP_007047541.1, 446 aa), NQ490_RS14295 (WP_040917591.1, 461 aa)
  N(6)-dimethylallyladenosine(37) in tRNA + (sulfur carrier)-SH + AH2 + 2 S-adenosyl-L-methionine = 2-methylsulfanyl-N(6)-dimethylallyladenosine(37) in tRNA + (sulfur carrier)-H + 5'-deoxyadenosine + L-methionine + A + S-adenosyl-L-homocysteine + 2 H(+)
- TsaB, tRNA A37 threonylcarbamoyladenosine modification protein TsaB (COG1214): NQ490_RS11600 (WP_007045959.1, 237 aa)
- TsaC, tRNA A37 threonylcarbamoyladenosine synthetase subunit TsaC/SUA5/YrdC (COG0009; EC 2.7.7.87): NQ490_RS14575 (WP_007046412.1, 339 aa)
  L-threonine + hydrogencarbonate + ATP = L-threonylcarbamoyladenylate + diphosphate + H2O
- TsaD, tRNA A37 threonylcarbamoyltransferase TsaD (COG0533; EC 2.3.1.234): NQ490_RS10545 (WP_007045747.1, 335 aa), NQ490_RS14660 (WP_007046397.1, 315 aa)
  L-threonylcarbamoyladenylate + adenosine(37) in tRNA = N(6)-L-threonylcarbamoyladenosine(37) in tRNA + AMP + H(+)
- TsaE, tRNA A37 threonylcarbamoyladenosine biosynthesis protein TsaE (COG0802): NQ490_RS11595 (WP_040917456.1, 137 aa)
- TcdA, tRNA A37 threonylcarbamoyladenosine dehydratase (COG1179): NQ490_RS03240 (WP_007047413.1, 249 aa)
- TrmB, tRNA G46 N7-methylase TrmB (COG0220; EC 2.1.1.33): NQ490_RS04510 (WP_007047675.1, 244 aa)
  guanosine(46) in tRNA + S-adenosyl-L-methionine = N(7)-methylguanosine(46) in tRNA + S-adenosyl-L-homocysteine
- TrmD, tRNA G37 N-methylase TrmD (COG0336; EC 2.1.1.228): NQ490_RS12940 (WP_007046748.1, 409 aa)
  guanosine(37) in tRNA + S-adenosyl-L-methionine = N(1)-methylguanosine(37) in tRNA + S-adenosyl-L-homocysteine + H(+)
- MnmA, tRNA U34 2-thiouridine synthase MnmA/TrmU, contains the PP-loop ATPase domain (COG0482; EC 2.8.1.13): NQ490_RS14225 (WP_007046485.1, 348 aa)
  S-sulfanyl-L-cysteinyl-[protein] + uridine(34) in tRNA + AH2 + ATP = 2-thiouridine(34) in tRNA + L-cysteinyl-[protein] + A + AMP + diphosphate + H(+)
- MnmE, tRNA U34 5-carboxymethylaminomethyl modifying GTPase MnmE/TrmE (COG0486): NQ490_RS07030 (WP_259951711.1, 463 aa)
- MnmG, tRNA U34 5-carboxymethylaminomethyl modifying enzyme MnmG/GidA (COG0445): NQ490_RS07040 (WP_007048484.1, 630 aa)
- PcnB, tRNA nucleotidyltransferase/poly(A) polymerase (COG0617; EC 2.7.7.72): NQ490_RS13355 (WP_007046660.1, 456 aa)
  a tRNA precursor + 2 CTP + ATP = a tRNA with a 3' CCA end + 3 diphosphate
- QueA, S-adenosylmethionine:tRNA-ribosyltransferase-isomerase (queuine synthetase) (COG0809; EC 2.4.99.17): NQ490_RS14770 (WP_007046373.1, 342 aa)
  7-aminomethyl-7-carbaguanosine(34) in tRNA + S-adenosyl-L-methionine = epoxyqueuosine(34) in tRNA + adenine + L-methionine + 2 H(+)
- QueD, 6-pyruvoyl-tetrahydropterin synthase (COG0720; EC 4.1.2.50): NQ490_RS00610 (WP_007046850.1, 184 aa)
  7,8-dihydroneopterin 3'-triphosphate + H2O = 6-carboxy-5,6,7,8-tetrahydropterin + triphosphate + acetaldehyde + 2 H(+)
- QueE, 7-carboxy-7-deazaguanine synthase NrdG/QueE (COG0602; EC:4.3.99.3): NQ490_RS04910 (WP_007047771.1, 182 aa)
  6-carboxy-5,6,7,8-tetrahydropterin + H(+) = 7-carboxy-7-carbaguanine + NH4(+)
- SpoU, tRNA G18 (ribose-2'-O)-methylase SpoU (COG0566; EC 2.1.1.34): NQ490_RS05020 (WP_007047797.1, 257 aa), NQ490_RS05190 (WP_040917858.1, 275 aa), NQ490_RS12050 (WP_007046051.1, 260 aa)
  guanosine(18) in tRNA + S-adenosyl-L-methionine = 2'-O-methylguanosine(18) in tRNA + S-adenosyl-L-homocysteine + H(+)
- TadA, tRNA(Arg) A34 adenosine deaminase TadA (COG0590; EC 3.5.4.33): NQ490_RS13875 (WP_007046555.1, 153 aa)
  adenosine(34) in tRNA + H2O + H(+) = inosine(34) in tRNA + NH4(+)
- RluF, tRNA(Tyr)-35 pseudouridylate synthase RluF (COG1187): NQ490_RS00505 (WP_007046824.1, 267 aa), NQ490_RS10425 (WP_007045726.1, 237 aa)
- Tgt, Queuine/archaeosine tRNA-ribosyltransferase (COG0343; EC 2.4.2.29): NQ490_RS14765 (WP_007046375.1, 377 aa)
  7-aminomethyl-7-carbaguanine + guanosine(34) in tRNA = 7-aminomethyl-7-carbaguanosine(34) in tRNA + guanine
- TilS, tRNA(Ile)-lysidine synthase TilS/MesJ or tRNA-C32 2-thiocytidine synthase TtcA (COG0037; EC 6.3.4.19;EC 2.8.1.-): NQ490_RS02030 (WP_040918128.1, 249 aa), NQ490_RS04010 (WP_007047566.1, 457 aa), NQ490_RS04025 (WP_040917817.1, 372 aa), NQ490_RS14255 (WP_007046478.1, 464 aa)
  cytidine(34) in tRNA(Ile2) + L-lysine + ATP = lysidine(34) in tRNA(Ile2) + AMP + diphosphate + H(+)
- TmcAL, tRNA(Met) C34-N4-acetylcytidine synthase TmcAL (COG1323; EC 6.3.4.-): NQ490_RS13470 (WP_007046635.1, 388 aa)
- Trm4, tRNA-C34 or C48 C5-methylase Trm4/Trm9 (COG0144; EC:2.1.1.229;EC 2.1.1.-): NQ490_RS00455 (WP_007046813.1, 437 aa), NQ490_RS01600 (WP_040917723.1, 455 aa)
  5-(carboxymethyl)uridine(34) in tRNA + S-adenosyl-L-methionine = 5-(2-methoxy-2-oxoethyl)uridine(34) in tRNA + S-adenosyl-L-homocysteine
- TrmA, tRNA/tmRNA/rRNA uracil-C5-methylase, TrmA/RlmC/RlmD family (COG2265; EC 2.1.1.35;EC 2.1.1.189;EC 2.1.1.190): NQ490_RS01020 (WP_007046937.1, 453 aa), NQ490_RS03385 (WP_007047434.1, 381 aa)
  uridine(54) in tRNA + S-adenosyl-L-methionine = 5-methyluridine(54) in tRNA + S-adenosyl-L-homocysteine + H(+); uridine(747) in 23S rRNA + S-adenosyl-L-methionine = 5-methyluridine(747) in 23S rRNA + S-adenosyl-L-homocysteine + H(+); uridine(1939) in 23S rRNA + S-adenosyl-L-methionine = 5-methyluridine(1939) in 23S rRNA + S-adenosyl-L-homocysteine + H(+)
- TrmFO, Folate-dependent tRNA-U54 methylase TrmFO/GidA (COG1206; EC 2.1.1.74): NQ490_RS05005 (WP_007047794.1, 437 aa)
  (1) uridine(54) in tRNA + (6R)-5,10-methylene-5,6,7,8-tetrahydrofolate + NADH + H(+) = 5-methyluridine(54) in tRNA + (6S)-5,6,7,8-tetrahydrofolate + NAD(+). (2) uridine(54) in tRNA + (6R)-5,10-methylene-5,6,7,8-tetrahydrofolate + NADPH + H(+) = 5-methyluridine(54) in tRNA + (6S)-5,6,7,8-tetrahydrofolate + NADP(+)
- Dcm, tRNA-C38 C5-methylase DNMT2/TRDMT1 (COG0270; EC 2.1.1.204): NQ490_RS06985 (WP_007048499.1, 565 aa)
  cytidine(38) in tRNA + S-adenosyl-L-methionine = 5-methylcytidine(38) in tRNA + S-adenosyl-L-homocysteine + H(+)
- TapT, tRNA-U47 aminocarboxypropyltransferase TapT (COG1187; EC:2.5.1.25): NQ490_RS00505 (WP_007046824.1, 267 aa), NQ490_RS10425 (WP_007045726.1, 237 aa)
  a uridine in tRNA + S-adenosyl-L-methionine = a 3-[(3S)-3-amino-3-carboxypropyl]uridine in tRNA + S-methyl-5'-thioadenosine + H(+)
- TrmK, tRNA-A22 N1-methylase (COG2384; EC 2.1.1.217): NQ490_RS02745 (WP_040917790.1, 224 aa)
  adenosine(22) in tRNA + S-adenosyl-L-methionine = N(1)-methyladenosine(22) in tRNA + S-adenosyl-L-homocysteine + H(+)
- TrmL, tRNA(Leu) C34 or U34 (ribose-2'-O)-methylase TrmL, contains SPOUT domain (COG0219; EC 2.1.1.207): NQ490_RS11645 (WP_007045968.1, 169 aa)
  (1) cytidine(34) in tRNA + S-adenosyl-L-methionine = 2'-O-methylcytidine(34) in tRNA + S-adenosyl-L-homocysteine + H(+). (2) 5-carboxymethylaminomethyluridine(34) in tRNA(Leu) + S-adenosyl-L-methionine = 5-carboxymethylaminomethyl-2'-O-methyluridine(34) in tRNA(Leu) + S-adenosyl-L-homocysteine + H(+)
- TrmN6, tRNA1(Val) A37 N6-methylase TrmN6 (COG4123; EC 2.1.1.223): NQ490_RS06230 (WP_259951681.1, 227 aa)
  adenosine(37) in tRNA1(Val) + S-adenosyl-L-methionine = N(6)-methyladenosine(37) in tRNA1(Val) + S-adenosyl-L-homocysteine + H(+)
- TrmO, tRNA (Thr-GGU) A37 N6-methylase (COG1720; EC 2.1.1.-): NQ490_RS07410 (WP_007048299.1, 227 aa)
- Trm14, tRNA-G6 N2-methylase Trm14 (COG0116; EC 2.1.1.256): NQ490_RS13860 (WP_007046558.1, 376 aa)
  guanosine(6) in tRNA + S-adenosyl-L-methionine = N(2)-methylguanosine(6) in tRNA + S-adenosyl-L-homocysteine + H(+)
- TruA, tRNA-U38,U39,U40 pseudouridine synthase TruA (COG0101; EC 5.4.99.12): NQ490_RS04105 (WP_007047586.1, 249 aa)
  uridine(38/39/40) in tRNA = pseudouridine(38/39/40) in tRNA
- TruB, tRNA-U55 pseudouridine synthase TruB (COG0130; EC 5.4.99.25): NQ490_RS13445 (WP_007046641.1, 297 aa)
  uridine(55) in tRNA = pseudouridine(55) in tRNA
Not found in this genome: MiaE (COG4445), Bud32 (COG3642), Pcc1 (COG2892), Trm11 (COG1041), MnmC (COG4121), QueC (COG0603), QueFC (COG0780), QueG (COG1600), CCA1 (COG1746), Cgi121 (COG1617), Gcd14 (COG2519), Pus10 (COG1258), SEN2 (COG1676), SelU (COG2603), Tan1 (COG1818), Thg1 (COG4021), TiaS (COG1571), TmcA (COG1444), Trl1 (COG5324), Trm5 (COG2520), Trm7 (COG0293), TrmJ (COG0565), CmoB (COG0500), CmoM (COG2227), TrmR (COG4122), TrmY (COG1901), Trm1 (COG1867), Trm10 (COG2419), TruD (COG0585), Tyw1 (COG0731), Tyw3 (COG1590),  (COG2117)
